L-kynurenine degradation in Barrientosiimonas humi

Class: Amino-acid degradation. Proteins placed by automatic annotation (unreviewed entries).

Sub-pathway: L-alanine and anthranilate from L-kynurenine
Step 1 of 1: kynureninase (EC 3.7.1.3). Genes: kynU (FB554_2071, A0A542XDM6)
  3-hydroxy-L-kynurenine + H2O = 3-hydroxyanthranilate + L-alanine + H(+) [RHEA:25143]
  L-kynurenine + H2O = anthranilate + L-alanine + H(+) [RHEA:16813]
